A KEGG organism pathway
Organism: Luteimonas granuli (Prokaryotes > Bacteria > other Gammaproteobacteria > Luteimonas)
Genes are placed on KEGG's reference pathway by orthology. The organism may not use every step.
Only part of this genome's gene assignments is listed here.

[Reactions]
  (S)-3-Hydroxyhexadecanoyl-CoA <=> 3-Oxopalmitoyl-CoA. (S)-3-Hydroxyhexadecanoyl-CoA + NAD+ <=> 3-Oxopalmitoyl-CoA + NADH + H+ (R04737, EC 1.1.1.35). Catalysed by 3-hydroxyacyl-CoA dehydrogenase: FPZ22_01265.
  (S)-3-Hydroxytetradecanoyl-CoA <=> 3-Oxotetradecanoyl-CoA. (S)-3-Hydroxytetradecanoyl-CoA + NAD+ <=> 3-Oxotetradecanoyl-CoA + NADH (R04739, EC 1.1.1.35). Catalysed by 3-hydroxyacyl-CoA dehydrogenase: FPZ22_01265.
  (S)-3-Hydroxydodecanoyl-CoA <=> 3-Oxododecanoyl-CoA. (S)-3-Hydroxydodecanoyl-CoA + NAD+ <=> 3-Oxododecanoyl-CoA + NADH + H+ (R04741, EC 1.1.1.35). Catalysed by 3-hydroxyacyl-CoA dehydrogenase: FPZ22_01265.
  (S)-Hydroxydecanoyl-CoA <=> 3-Oxodecanoyl-CoA. (S)-Hydroxydecanoyl-CoA + NAD+ <=> 3-Oxodecanoyl-CoA + NADH + H+ (R04743, EC 1.1.1.35). Catalysed by 3-hydroxyacyl-CoA dehydrogenase: FPZ22_01265.
  (S)-3-Hydroxyoctanoyl-CoA <=> 3-Oxooctanoyl-CoA. (S)-3-Hydroxyoctanoyl-CoA + NAD+ <=> 3-Oxooctanoyl-CoA + NADH + H+ (R04745, EC 1.1.1.35). Catalysed by 3-hydroxyacyl-CoA dehydrogenase: FPZ22_01265.
  (S)-Hydroxyhexanoyl-CoA <=> 3-Oxohexanoyl-CoA. (S)-Hydroxyhexanoyl-CoA + NAD+ <=> 3-Oxohexanoyl-CoA + NADH + H+ (R04748, EC 1.1.1.35). Catalysed by 3-hydroxyacyl-CoA dehydrogenase: FPZ22_01265.
  3-Oxohexanoyl-CoA <=> Butanoyl-CoA + Acetyl-CoA. Acetyl-CoA + Butanoyl-CoA <=> CoA + 3-Oxohexanoyl-CoA (R01177, EC 2.3.1.9). Catalysed by acetyl-CoA C-acetyltransferase: FPZ22_12110.
  (S)-3-Hydroxybutanoyl-CoA <=> Acetoacetyl-CoA. (S)-3-Hydroxybutanoyl-CoA + NAD+ <=> Acetoacetyl-CoA + NADH + H+ (R01975, EC 1.1.1.35). Catalysed by 3-hydroxyacyl-CoA dehydrogenase: FPZ22_01265.
  Acetoacetyl-CoA <=> Acetyl-CoA. 2 Acetyl-CoA <=> CoA + Acetoacetyl-CoA (R00238, EC 2.3.1.9). Catalysed by acetyl-CoA C-acetyltransferase: FPZ22_12110.

The pathway described above: Fatty acid degradation - Luteimonas granuli
KEGG pathway lug00071
Class: Metabolism > Lipid metabolism

[Modules complete in this genome]
  beta-Oxidation (M00087)
